FAD biosynthesis in Subtercola boreus

Class: Cofactor biosynthesis. Proteins placed by automatic annotation (unreviewed entries).

Sub-pathway: FAD from FMN
Step 1 of 1: FAD synthase (EC 2.7.7.2); riboflavin kinase (EC 2.7.1.26). Genes: B7R54_10250 (A0A3E0VIU7)
  FMN + ATP + H(+) = FAD + diphosphate [RHEA:17237]
  riboflavin + ATP = FMN + ADP + H(+) [RHEA:14357]
